Molybdopterin biosynthesis in Pseudomonas xionganensis

Class: Cofactor biosynthesis. Proteins placed by automatic annotation (unreviewed entries).

Member: molybdopterin synthase (EC 2.8.1.12). Genes: moaE (GJV18_14620, A0A6I4KXU2)
  2 [molybdopterin-synthase sulfur-carrier protein]-C-terminal-Gly-aminoethanethioate + cyclic pyranopterin phosphate + H2O = molybdopterin + 2 [molybdopterin-synthase sulfur-carrier protein]-C-terminal Gly-Gly + 2 H(+) [RHEA:26333]
Member: molybdopterin molybdotransferase (EC 2.10.1.1). Genes: GJV18_06730 (A0A6I4KTG0), GJV18_10170 (A0A6I4L108)
  adenylyl-molybdopterin + molybdate = Mo-molybdopterin + AMP + H(+) [RHEA:35047]
Member: GTP 3',8-cyclase (EC 4.1.99.22). Genes: moaA (GJV18_06835, A0A6I4KQW1), moaA (GJV18_09685, A0A6I4KV30)
  GTP + AH2 + S-adenosyl-L-methionine = (8S)-3',8-cyclo-7,8-dihydroguanosine 5'-triphosphate + 5'-deoxyadenosine + L-methionine + A + H(+) [RHEA:49576]
Member: cyclic pyranopterin monophosphate synthase (EC 4.6.1.17). Genes: moaC (GJV18_14630, A0A6I4L3M8)
  (8S)-3',8-cyclo-7,8-dihydroguanosine 5'-triphosphate = cyclic pyranopterin phosphate + diphosphate [RHEA:49580]
Other members. Genes: moaB (GJV18_06725, A0A6I4KSG3), moaB (GJV18_10165, A0A6I4KY14)
